Organism: Rubrobacter radiotolerans. Proteins placed by automatic annotation (unreviewed entries).

Sub-pathway: ppGpp from GTP
Step 1 of 2: GTP diphosphokinase (EC 2.7.6.5). Genes: RradSPS_1332 (A0A023X3P1)
  GTP + ATP = guanosine 3'-diphosphate 5'-triphosphate + AMP [RHEA:22088]

Pathway: ppGpp biosynthesis (purine metabolism) in Rubrobacter radiotolerans.
